Organism: Camarhynchus parvulus. Proteins placed by automatic annotation (unreviewed entries).

Member: Delta(14)-sterol reductase (EC 1.3.1.70). Genes: LBR (A0A8C3MCQ5)
  4,4-dimethyl-5alpha-cholesta-8,24-dien-3beta-ol + NADP(+) = 4,4-dimethyl-5alpha-cholesta-8,14,24-trien-3beta-ol + NADPH + H(+) [RHEA:18561]
  4,4-dimethyl-8,14-cholestadien-3beta-ol + NADPH + H(+) = 4,4-dimethyl-5alpha-cholest-8-en-3beta-ol + NADP(+) [RHEA:46812]
  5alpha-cholest-8,14-dien-3beta-ol + NADPH + H(+) = 5alpha-cholest-8-en-3beta-ol + NADP(+) [RHEA:46456]
Member: diphosphomevalonate decarboxylase (EC 4.1.1.33). Genes: MVD (A0A8C3N1T4)
  (R)-5-diphosphomevalonate + ATP = isopentenyl diphosphate + ADP + CO2 + phosphate [RHEA:23732]
Member: 7-dehydrocholesterol reductase (EC 1.3.1.21). Genes: DHCR7 (A0A8C3MCP0)
  cholesterol + NADP(+) = 7-dehydrocholesterol + NADPH + H(+) [RHEA:23984]
  7-dehydrodesmosterol + NADPH + H(+) = desmosterol + NADP(+) [RHEA:46740]

Pathway: cholesterol biosynthesis (steroid biosynthesis) in Camarhynchus parvulus.
